# RNA biosynthesis > transcriptional regulation > transcription factor (BZR)

Organism: Glycine max
Source: MapMan bin assignment (MapMan store resource 533)

Genes assigned to this bin (16):
glyma.07g099100, LOC100805560, BZL3, BZL2, BES1-8, BES1-10, BES1-6, BES1-12, LOC100816365, BES1-4, BEHL1, LOC100777004, BES1-9, BES1-11, LOC100812659, BES1-1

Identifier: 15.5.36
Parent bin: RNA biosynthesis > transcriptional regulation
